AGORA2 Prevotella dentalis DSM 3688: Purine synthesis
Organism: Prevotella dentalis DSM 3688
11 reactions and 10 genes.
Reactions are grouped by the subsystem they have in other AGORA2 strains.

reaction | equation | compartment | EC | gene rule | PMID
adenylsuccinate lyase | N6-(1,2-Dicarboxyethyl)-AMP <-> AMP + Fumarate | cytoplasm | 4.3.2.2 | HMPREF9136_RS04355 | -
adenylosuccinate lyase | (S)-2-[5-Amino-1-(5-phospho-D-ribosyl)imidazole-4-carboxamido]succinate <-> 5-Amino-1-(5-Phospho-D-ribosyl)imidazole-4-carboxamide + Fumarate | cytoplasm | 4.3.2.2 | HMPREF9136_RS04355 | -
Phosphoribosylaminoimidazolecarboxamide Formyltransferase | 10-Formyltetrahydrofolate + 5-Amino-1-(5-Phospho-D-ribosyl)imidazole-4-carboxamide <-> 5-Formamido-1-(5-phospho-D-ribosyl)imidazole-4-carboxamide + 5,6,7,8-Tetrahydrofolate | cytoplasm | 2.1.2.3 | (HMPREF9136_RS02205 or HMPREF9136_RS02280) and (HMPREF9136_RS02280 or HMPREF9136_RS02205) | -
IMP Cyclohydrolase | H2O + IMP <-> 5-Formamido-1-(5-phospho-D-ribosyl)imidazole-4-carboxamide | cytoplasm | 2.1.2.3, 3.5.4.10 | (HMPREF9136_RS02205 or HMPREF9136_RS02280) and (HMPREF9136_RS02205 or HMPREF9136_RS02280) | -
Glutamine Phosphoribosyldiphosphate Amidotransferase | L-glutamine + H2O + 5-Phospho-alpha-D-ribose 1-diphosphate -> L-glutamate + Diphosphate + 5-Phospho-beta-D-ribosylamine | cytoplasm | 2.4.2.14 | HMPREF9136_RS11550 | -
phosphoribosylglycinamide synthetase | ATP + Glycine + 5-Phospho-beta-D-ribosylamine -> ADP + N1-(5-Phospho-D-ribosyl)glycinamide + H+ + phosphate | cytoplasm | 6.3.4.13 | HMPREF9136_RS08705 | -
GAR transformylase-T | ATP + Formate + N1-(5-Phospho-D-ribosyl)glycinamide -> ADP + N2-Formyl-N1-(5-phospho-D-ribosyl)glycinamide + H+ + phosphate | cytoplasm | 2.1.2.- | HMPREF9136_RS01480 | -
Phosphoribosylformylglycinamidine Synthase | ATP + N2-Formyl-N1-(5-phospho-D-ribosyl)glycinamide + L-glutamine + H2O -> ADP + 2-(Formamido)-N1-(5-phospho-D-ribosyl)acetamidine + L-glutamate + H+ + phosphate | cytoplasm | 6.3.5.3 | HMPREF9136_RS04530 and unknown gene and HMPREF9136_RS04530 | -
phosphoribosylaminoimidazole synthase | ATP + 2-(Formamido)-N1-(5-phospho-D-ribosyl)acetamidine -> ADP + 5-amino-1-(5-phospho-D-ribosyl)imidazole + 2 H+ + phosphate | cytoplasm | 6.3.3.1 | HMPREF9136_RS00610 | -
Phosphoribosylaminoimidazole carboxylase | 5-amino-1-(5-phospho-D-ribosyl)imidazole + ATP + Bicarbonate -> 5-amino-1-(5-phospho-D-ribosyl)imidazole-4-carboxylate + ADP + H+ + phosphate | cytoplasm | 4.1.1.21 | unknown gene and HMPREF9136_RS05970 | -
phosphoribosylaminoimidazolesuccinocarboxamide synthase | 5-amino-1-(5-phospho-D-ribosyl)imidazole-4-carboxylate + L-aspartate + ATP -> (S)-2-[5-Amino-1-(5-phospho-D-ribosyl)imidazole-4-carboxamido]succinate + ADP + H+ + phosphate | cytoplasm | 6.3.2.6 | HMPREF9136_RS00625 | -

Genes: HMPREF9136_RS04355, HMPREF9136_RS02205, HMPREF9136_RS02280, HMPREF9136_RS05970, HMPREF9136_RS01480, HMPREF9136_RS11550, HMPREF9136_RS08705, HMPREF9136_RS00610, HMPREF9136_RS00625, HMPREF9136_RS04530